Organism: Triticum turgidum
Source: MapMan bin assignment (PLAZA 5.0)

Genes assigned to this bin (1):
- TRITD5Av1G171780

MapMan bin: Protein homeostasis > protein quality control > ER Quality Control (ERQC) machinery > BiP chaperone system > nucleotide exchange factor (Sil1)
Identifier: 19.1.1.2.6
Parent bin: Protein homeostasis > protein quality control > ER Quality Control (ERQC) machinery > BiP chaperone system
